# Akt3
Organism: Mus musculus (translated from human by orthology)
Modification: phosphorylation
Protein name: RAC-gamma serine/threonine-protein kinase

Substrates and sites (the sources may list a subunit or partner of the modifying enzyme):
Adar: Thr1034 [PhosphoSite, SIGNOR; PMID 31095429]
Ago2: Ser388 [HPRD, PhosphoSite, REACH, RLIMS-P, SIGNOR, Sparser; PMID 18476811, 23603119, 25660948, 26284139, 26410406, 27701455, 28683311, 33594058]
Bad: Ser136 [Reactome, SIGNOR; PMID 10949026]; Ser155 [SIGNOR; PMID 10949026]
Bmi1: Ser314 [SIGNOR; PMID 22505453]
Braf: Ser347 [SIGNOR; PMID 10869359]; Ser348 [HPRD, PhosphoSite, phosphoELM]; Ser463 [SIGNOR, Sparser; PMID 10869359, 19493313]; Ser464 [HPRD, PhosphoSite, phosphoELM]
Chuk: Thr23 [Reactome, SIGNOR; PMID 19609947]
Cycs: Tyr49 [PhosphoSite, SIGNOR; PMID 32781572]
Dapk2: Thr369 [PhosphoSite]
Emsy: Thr171 [PhosphoSite]; Ser173 [PhosphoSite, REACH; PMID 28099152]; Ser211 [PhosphoSite, REACH; PMID 28099152]
Foxo3: Thr32 [Reactome, SIGNOR; PMID 19188143, 19951971]; Ser252 [REACH, Reactome, SIGNOR; PMID 19188143, 19703413, 19951971]; Ser314 [Reactome, SIGNOR; PMID 19188143, 19951971]
Gsk3b: Ser9 [PhosphoSite, Reactome, SIGNOR; PMID 23552696]
Hsf1: Ser230 [PhosphoSite]
Hspb1: Ser86 [SIGNOR; PMID 19593530]
Irf3: Ser378 [PhosphoSite, REACH, Sparser; PMID 31882361, 33710283, 33976210]
Irf7: Ser437 [PhosphoSite]; Ser438 [PhosphoSite]
Iws1: Ser667 [PhosphoSite, REACH, SIGNOR, Sparser; PMID 24462114, 25689719, 34330897]; Thr668 [PhosphoSite, REACH, SIGNOR, Sparser; PMID 24462114, 25689719, 34330897]
Ncf1: Ser329 [PhosphoSite]
Nf2: Ser10 [PhosphoSite]
Nos3: Ser614 [SIGNOR; PMID 24379783]; Ser616 [SIGNOR; PMID 24379783]
Pou5f1: Thr228 [SIGNOR; PMID 23041284]
Stk3: Thr117 [SIGNOR; PMID 20231902]
Stk4: Thr387 [SIGNOR; PMID 23431053]
Tbx3: Ser717 [SIGNOR; PMID 25595898]; Ser720 [PhosphoSite, SIGNOR; PMID 25595898]
Upf1: Thr146 [SIGNOR; PMID 35675814]